Coenzyme A biosynthesis in Neomicrococcus lactis

Class: Cofactor biosynthesis. Proteins placed by automatic annotation (unreviewed entries).

Sub-pathway: CoA from (R)-pantothenate
Step 1 of 5: pantothenate kinase (EC 2.7.1.33). Genes: coaA (BKA12_000168, A0A7W8Y8T4)
  (R)-pantothenate + ATP = (R)-4'-phosphopantothenate + ADP + H(+) [RHEA:16373]
Step 3 of 5: phosphopantothenoylcysteine decarboxylase (EC 4.1.1.36); phosphopantothenate--cysteine ligase (CTP) (EC 6.3.2.5). Genes: coaBC (BKA12_000774, A0A7W9DAP5)
  N-[(R)-4-phosphopantothenoyl]-L-cysteine + H(+) = (R)-4'-phosphopantetheine + CO2 [RHEA:16793]
  (R)-4'-phosphopantothenate + L-cysteine + CTP = N-[(R)-4-phosphopantothenoyl]-L-cysteine + CMP + diphosphate + H(+) [RHEA:19397]
Step 4 of 5: pantetheine-phosphate adenylyltransferase (EC 2.7.7.3). Genes: coaD (BKA12_000593, A0A7W9DAC7)
  (R)-4'-phosphopantetheine + ATP + H(+) = 3'-dephospho-CoA + diphosphate [RHEA:19801]
Step 5 of 5: dephospho-CoA kinase (EC 2.7.1.24). Genes: coaE (BKA12_000964, A0A7W8YAC8)
  3'-dephospho-CoA + ATP = ADP + CoA + H(+) [RHEA:18245]
